# DNA damage response > nucleotide excision repair (NER) > global genome nucleotide excision repair (GG-NER) > DNA repair protein (XPC)

Organism: Acer truncatum
Source: MapMan bin assignment (PLAZA 5.0)

Genes assigned to this bin (1):
- Atru.chr1.1908

Identifier: 14.6.1.2
Parent bin: DNA damage response > nucleotide excision repair (NER) > global genome nucleotide excision repair (GG-NER)
